Pathway: Glycerolipid metabolism - Granulosicoccus antarcticus
KEGG pathway gai00561
Organism: Granulosicoccus antarcticus (Prokaryotes > Bacteria > other Gammaproteobacteria > Granulosicoccus)
Projected from a reference pathway through KEGG orthologs, so not all of it need apply to this organism.
Class: Metabolism > Lipid metabolism

[Reactions]
sn-Glycerol 3-phosphate => 1-Acyl-sn-glycerol 3-phosphate. sn-Glycerol 3-phosphate + Acyl-CoA <=> 1-Acyl-sn-glycerol 3-phosphate + CoA (R00851, EC 2.3.1.15). Catalysed by glycerol-3-phosphate O-acyltransferase: plsB (IMCC3135_06440).
1-Acyl-sn-glycerol 3-phosphate => Phosphatidate. Phosphatidate + CoA <=> 1-Acyl-sn-glycerol 3-phosphate + Acyl-CoA (R02241, EC 2.3.1.51). Catalysed by 1-acyl-sn-glycerol-3-phosphate acyltransferase: plsC_1 (IMCC3135_04905).
Glycerol => sn-Glycerol 3-phosphate. ATP + Glycerol <=> ADP + sn-Glycerol 3-phosphate (R00847, EC 2.7.1.30). Catalysed by glycerol kinase: glpK (IMCC3135_02270).
Acyl phosphate + sn-Glycerol 3-phosphate => 1-Acyl-sn-glycerol 3-phosphate. Acyl phosphate + sn-Glycerol 3-phosphate <=> 1-Acyl-sn-glycerol 3-phosphate + Orthophosphate (R12241, EC 2.3.1.275). Catalysed by acyl phosphate:glycerol-3-phosphate acyltransferase: plsY (IMCC3135_05160).
1,2-Diacyl-sn-glycerol => Phosphatidate. ATP + 1,2-Diacyl-sn-glycerol <=> ADP + Phosphatidate (R02240, EC 2.7.1.107). Catalysed by diacylglycerol kinase (ATP): dgkA_1 (IMCC3135_11280), dgkA_2 (IMCC3135_12385).
Digalactosyl-diacylglycerol => 1,2-Diacyl-3-beta-D-galactosyl-sn-glycerol. Digalactosyl-diacylglycerol + H2O <=> 1,2-Diacyl-3-beta-D-galactosyl-sn-glycerol + D-Galactose (R04470, EC 3.2.1.22). Catalysed by alpha-galactosidase: rafA (IMCC3135_27800).
Glycerone => Glycerone phosphate. ATP + Glycerone <=> ADP + Glycerone phosphate (R01011, EC 2.7.1.29). Catalysed by glycerone kinase: dhaK (IMCC3135_18835).
D-Glyceraldehyde <=> D-Glycerate. D-Glyceraldehyde + NAD+ + H2O <=> D-Glycerate + NADH + H+ (R01752, EC 1.2.1.3). Catalysed by aldehyde dehydrogenase (NAD+): betB_3 (IMCC3135_30865).
D-Glycerate => 2-Phospho-D-glycerate. D-Glycerate + ATP <=> 2-Phospho-D-glycerate + ADP (R08572, EC 2.7.1.165). Catalysed by glycerate 2-kinase: IMCC3135_26335.
Acyl-[acyl-carrier protein] => Acyl phosphate. Acyl-[acyl-carrier protein] + Orthophosphate <=> Acyl phosphate + Acyl-carrier protein (R12240, EC 2.3.1.274). Catalysed by phosphate acyltransferase: plsX (IMCC3135_21840).
